Glycerol degradation via glycerol kinase pathway in Aspergillus indologenus CBS 114.80

Class: Polyol metabolism. Proteins placed by automatic annotation (unreviewed entries).

Other members. Genes: BP00DRAFT_109749 (A0A2V5IK92)
